# Carbon fixation in photosynthetic organisms - Siminovitchia fortis
KEGG pathway sfor00710
Organism: Siminovitchia fortis (Prokaryotes > Bacteria > Bacilli > Siminovitchia)
Projected from a reference pathway through KEGG orthologs, so not all of it need apply to this organism.
Class: Metabolism > Energy metabolism

Reductive pentose phosphate cycle (Calvin cycle) (module M00165, partly present)
1) CO2 + D-Ribulose 1,5-bisphosphate => 3-Phospho-D-glycerate. Reaction R00024. No gene is listed for this step.
2) 3-Phospho-D-glycerate => 3-Phospho-D-glyceroyl phosphate. ATP + 3-Phospho-D-glycerate <=> ADP + 3-Phospho-D-glyceroyl phosphate (R01512, EC 2.7.2.3). Catalysed by phosphoglycerate kinase: QNH23_01070.
3) 3-Phospho-D-glyceroyl phosphate => D-Glyceraldehyde 3-phosphate. D-Glyceraldehyde 3-phosphate + Orthophosphate + NAD+ <=> 3-Phospho-D-glyceroyl phosphate + NADH + H+ (R01061, EC 1.2.1.12, 1.2.1.59). Catalysed by glyceraldehyde 3-phosphate dehydrogenase (phosphorylating): gap (QNH23_01065); glyceraldehyde-3-phosphate dehydrogenase (NAD(P)+) (phosphorylating): QNH23_02890. Alternatively: D-Glyceraldehyde 3-phosphate + Orthophosphate + NADP+ <=> 3-Phospho-D-glyceroyl phosphate + NADPH + H+ (R01063, EC 1.2.1.59). Catalysed by glyceraldehyde-3-phosphate dehydrogenase (NAD(P)+) (phosphorylating): QNH23_02890.
4) D-Glyceraldehyde 3-phosphate <=> Glycerone phosphate (R01015, EC 5.3.1.1). Catalysed by triosephosphate isomerase (TIM): tpiA (QNH23_01080), QNH23_14020.
5) D-Glyceraldehyde 3-phosphate + Glycerone phosphate => D-Fructose 1,6-bisphosphate. D-Fructose 1,6-bisphosphate <=> Glycerone phosphate + D-Glyceraldehyde 3-phosphate (R01068, EC 4.1.2.13). Catalysed by fructose-bisphosphate aldolase, class II: QNH23_14025, fba (QNH23_17775).
6) D-Fructose 1,6-bisphosphate => D-Fructose 6-phosphate. D-Fructose 1,6-bisphosphate + H2O <=> D-Fructose 6-phosphate + Orthophosphate (R00762, EC 3.1.3.11). Catalysed by fructose-1,6-bisphosphatase II: glpX (QNH23_17790).
7) D-Fructose 6-phosphate + D-Glyceraldehyde 3-phosphate <=> D-Erythrose 4-phosphate + D-Xylulose 5-phosphate (R01067, EC 2.2.1.1). Catalysed by transketolase: tkt (QNH23_07515).
8) D-Erythrose 4-phosphate + Glycerone phosphate => Sedoheptulose 1,7-bisphosphate. Sedoheptulose 1,7-bisphosphate <=> Glycerone phosphate + D-Erythrose 4-phosphate (R01829, EC 4.1.2.13). Catalysed by fructose-bisphosphate aldolase, class II: QNH23_14025, fba.
9) From the product of step 7: D-Erythrose 4-phosphate + D-Fructose 6-phosphate => Sedoheptulose 7-phosphate + D-Glyceraldehyde 3-phosphate. Sedoheptulose 7-phosphate + D-Glyceraldehyde 3-phosphate <=> D-Erythrose 4-phosphate + D-Fructose 6-phosphate (R08575, EC 2.2.1.2). Catalysed by transaldolase: fsa (QNH23_17780).
10) From the product of step 8: Sedoheptulose 1,7-bisphosphate => Sedoheptulose 7-phosphate. Reaction R01845. No gene is listed for this step.
11) Sedoheptulose 7-phosphate + D-Glyceraldehyde 3-phosphate <=> D-Ribose 5-phosphate + D-Xylulose 5-phosphate (R01641, EC 2.2.1.1). Catalysed by transketolase: tkt.
12) D-Ribose 5-phosphate <=> D-Ribulose 5-phosphate (R01056, EC 5.3.1.6). Catalysed by ribose 5-phosphate isomerase B: rpiB (QNH23_17840).
13) From the product of step 11: D-Xylulose 5-phosphate => D-Ribulose 5-phosphate. D-Ribulose 5-phosphate <=> D-Xylulose 5-phosphate (R01529, EC 5.1.3.1). Catalysed by ribulose-phosphate 3-epimerase: rpe (QNH23_08245), rpe (QNH23_13990).
14) D-Ribulose 5-phosphate => D-Ribulose 1,5-bisphosphate. Reaction R01523. No gene is listed for this step.

Further reactions
* Oxaloacetate => (S)-Malate. (S)-Malate + NAD+ <=> Oxaloacetate + NADH + H+ (R00342, EC 1.1.1.37). Catalysed by malate dehydrogenase: mdh (QNH23_02840).
* Oxaloacetate => Phosphoenolpyruvate. ATP + Oxaloacetate <=> ADP + Phosphoenolpyruvate + CO2 (R00341, EC 4.1.1.49). Catalysed by phosphoenolpyruvate carboxykinase (ATP): pckA (QNH23_02095).
